Carbohydrate metabolism > mannose metabolism > phosphomannose isomerase (PMI)
Daucus carota, MapMan bin assignment (PLAZA 5.0)

Identifier: 3.6.1
Parent bin: Carbohydrate metabolism > mannose metabolism

Genes assigned to this bin (2):
- DCAR_017188
- DCAR_023602
